Pathway: Biotin metabolism - Drosophila mojavensis
KEGG pathway dmo00780
Organism: Drosophila mojavensis (Eukaryotes > Animals > Insects > Diptera)
Projected from a reference pathway through KEGG orthologs, so not all of it need apply to this organism.
Class: Metabolism > Metabolism of cofactors and vitamins

Reactions:
* Malonyl-[acp] methyl ester => 3-Ketoglutaryl-[acp] methyl ester. Malonyl-[acp] methyl ester + Malonyl-[acyl-carrier protein] <=> 3-Ketoglutaryl-[acp] methyl ester + CO2 + Acyl-carrier protein (R10115, EC 2.3.1.179). Catalysed by 3-oxoacyl-[acyl-carrier-protein] synthase II: Dmoj_GI23365.
* Glutaryl-[acp] methyl ester => 3-Ketopimeloyl-[acp] methyl ester. Glutaryl-[acp] methyl ester + Malonyl-[acyl-carrier protein] <=> 3-Ketopimeloyl-[acp] methyl ester + CO2 + Acyl-carrier protein (R10119, EC 2.3.1.179). Catalysed by 3-oxoacyl-[acyl-carrier-protein] synthase II: Dmoj_GI23365.

Other genes on the map:
* Dmoj_GI23080: uncharacterized protein, isoform
